# Peroxisome - Borreliella sinica
KEGG pathway bsin04146
Organism: Borreliella sinica (Prokaryotes > Bacteria > Spirochaetota > Borreliella)
Derived from the reference map by orthology, which does not show that the pathway is active here.
Only part of this genome's gene assignments is listed here.
Class: Cellular Processes > Transport and catabolism

## Genes
- mvk (QIA41_00800): mevalonate kinase [K00869; EC 2.7.1.36]
- QIA41_03535: superoxide dismutase [K04564; EC 1.15.1.1]
